Propanoate degradation in Micromonospora echinospora

Class: Organic acid metabolism. Proteins placed by automatic annotation (unreviewed entries).

Member: aconitate hydratase (EC 4.2.1.3). Genes: GA0070618_4113 (A0A1C4YLB6)
  citrate = D-threo-isocitrate [RHEA:10336]
Member: 3-isopropylmalate dehydratase (EC 4.2.1.33). Genes: leuC (GA0070618_0589, A0A1C4US13)
  (2R,3S)-3-isopropylmalate = (2S)-2-isopropylmalate [RHEA:32287]
